Protoporphyrin-IX biosynthesis in Trichophyton equinum CBS 127.97

Class: Porphyrin-containing compound metabolism. Proteins placed by automatic annotation (unreviewed entries).

Sub-pathway: 5-aminolevulinate from glycine
Step 1 of 1: 5-aminolevulinate synthase (EC 2.3.1.37). Genes: TEQG_03023 (F2PQ22)
  succinyl-CoA + glycine + H(+) = 5-aminolevulinate + CO2 + CoA [RHEA:12921]

Sub-pathway: coproporphyrinogen-III from 5-aminolevulinate
Step 1 of 4: porphobilinogen synthase (EC 4.2.1.24). Genes: TEQG_07197 (F2Q2A1)
  2 5-aminolevulinate = porphobilinogen + 2 H2O + H(+) [RHEA:24064]
Step 2 of 4: hydroxymethylbilane synthase (EC 2.5.1.61). Genes: TEQG_04651 (F2PUS4)
  4 porphobilinogen + H2O = hydroxymethylbilane + 4 NH4(+) [RHEA:13185]
Step 4 of 4: uroporphyrinogen decarboxylase (EC 4.1.1.37). Genes: TEQG_04420 (F2PTP6)
  uroporphyrinogen III + 4 H(+) = coproporphyrinogen III + 4 CO2 [RHEA:19865]
  uroporphyrinogen I + 4 H(+) = coproporphyrinogen I + 4 CO2 [RHEA:31239]

Sub-pathway: protoporphyrin-IX from protoporphyrinogen-IX
Step 1 of 1: protoporphyrinogen oxidase (EC 1.3.3.4). Genes: TEQG_04556 (F2PUH9)
  protoporphyrinogen IX + 3 O2 = protoporphyrin IX + 3 H2O2 [RHEA:25576]

Not placed at a step:
Other members. Genes: TEQG_06222 (F2PZJ6), TEQG_08189 (F2Q521)
